7,8-dihydroneopterin triphosphate biosynthesis in Pteropus vampyrus

Class: Cofactor biosynthesis. Proteins placed by automatic annotation (unreviewed entries).

Sub-pathway: 7,8-dihydroneopterin triphosphate from GTP
Step 1 of 1: GTP cyclohydrolase I (EC 3.5.4.16). Genes: GCH1 (A0A6P3RNQ2)
  GTP + H2O = 7,8-dihydroneopterin 3'-triphosphate + formate + H(+) [RHEA:17473]
